EMBL GEMs Muricauda antarctica CGMCC 1 12174: Exchange and demand reactions
Organism: Muricauda antarctica CGMCC 1 12174
139 reactions.

Boundary reactions, extracellular space, both ways: D-Glucose; H2O; H+; Bicarbonate; L-Leucine; 3-Methylbutanoic acid; 3-Oxoadipate; L-Alanine; Chloride; 5-Dehydro-D-gluconate; L-Arabinose; Alpha-L-Arabinan (3 subunits); L Arabinitol; Acetaldehyde; Acetate; Phosphate; Adenosine; Ammonium; L-Malate; L-Asparagine; L-Cysteine; D-Alanine; L-Glutamine; Glycine; L-Arginine; Cys-Gly; D Arabinose; Fe3+; L-Lysine; Ornithine; L-Aspartate; Potassium; L-Proline; Methanol; Butyrate (n-C4:0); Calcium; Cellulose (n=6 repeating units); Citrate; Magnesium; Mn2+; Co2+; Zinc; Succinate; Formate; Oxalate; CO2; Core oligosaccharide lipid A; Cu2+; Cu+; O2; L-Glutamate; Cytidine; Deoxyadenosine; Decanoate (n-C10:0); Deoxycytidine; Dihydroxyacetone; D-Serine; Deoxyuridine; D-Galacturonate; Ethanolamine; Ethanol; H2; Fe2+; L-Fucose; Sn-Glycero-3-phosphoethanolamine; D-Galactose; Galactitol; Reduced glutathione; D-Gluconate; D-Glucarate; D-Glucuronate; Beta-1,3/1,4-glucan (Barley, n=6, Glc beta1->3,4 Glc); Beta-1,3/1,4-glucan (Barley, n=4, Glc beta1->3,4 Glc); D-Glyceraldehyde; Glycolate; Glycerol; 4-Amino-4-deoxy-L-arabinose modified core oligosaccharide lipid A (G. metallireducens, variant 1); 4-Amino-4-deoxy-L-arabinose modified core oligosaccharide lipid A (G. metallireducens, variant 2); Guanine; Hydrogen sulfide; 4-Hydroxyphenylacetate; Hypoxanthine; Hexanoate (n-C6:0); Taurine; Isobutyrate; Isocitrate; L-Idonate; L-Isoleucine; Myo-Inositol; KDO(2)-lipid IV(A); Alpha L Arabinan; Lactose; L-alanine-D-glutamate; L-alanine-L-glutamate; KDO(2)-lipid (A); L-Lactate; Laminaribiose; Laminarin (n=30 repeat units, beta -1,3 glc); Maltoheptaose; Undecaprenyl diphosphate; Nitrous oxide; NMN; Nitrite; N Ribosylnicotinamide C11H15N2O5; Nitrate; Nitric oxide; Uridine; (O16 antigen)x4 core oligosaccharide lipid A; Octanoate (n-C8:0); (R)-Pantothenate; Propionate (n-C3:0); Pyridoxine; Pyruvate; Sulfate; L-Valine; Raffinose; Spermidine; Urea; D-Ribose; Sulfur; D-tartrate; Thiamin; Thymidine; Thymine; Trimethylamine; Trimethylamine N-oxide; Toluene; Undecaprenyl phosphate; Xylan (12 backbone units, 3 glcur side chain); Xylan (4 backbone units, 1 glcur side chain); Xylan (8 backbone units, 2 glcur side chain); Xylotriose; D-Xylose; Xylobiose; L-Xylulose.

Boundary reactions, cytosol, leaves the system: 5'-deoxyribose; Heme O; Lipoate (protein bound); Siroheme.